# Biosynthesis of various other secondary metabolites - Streptomyces collinus
KEGG pathway sci00997
Organism: Streptomyces collinus (Prokaryotes > Bacteria > Actinomycetota > Streptomyces)
Derived from the reference map by orthology, which does not show that the pathway is active here.
Only part of this genome's gene assignments is listed here.
Class: Metabolism > Biosynthesis of other secondary metabolites

[Cyclooctatin biosynthesis, dimethylallyl-PP + isopentenyl-PP => cyclooctatin (module M00921, complete in this genome)]
1. Isopentenyl diphosphate => Geranylgeranyl diphosphate. Dimethylallyl diphosphate + Isopentenyl diphosphate <=> Diphosphate + Geranyl diphosphate (R01658, EC 2.5.1.1). Catalysed by geranylgeranyl diphosphate synthase, type I: B446_02735, B446_04345, B446_24710, B446_28665, B446_29690, B446_30845. Then: Geranyl diphosphate + Isopentenyl diphosphate <=> Diphosphate + trans,trans-Farnesyl diphosphate (R02003, EC 2.5.1.10). Catalysed by geranylgeranyl diphosphate synthase, type I: B446_02735, B446_04345, B446_24710, B446_28665, B446_29690, B446_30845. Then: trans,trans-Farnesyl diphosphate + Isopentenyl diphosphate <=> Diphosphate + Geranylgeranyl diphosphate (R02061, EC 2.5.1.29). Catalysed by geranylgeranyl diphosphate synthase, type I: B446_02735, B446_04345, B446_24710, B446_28665, B446_29690, B446_30845.
2. Geranylgeranyl diphosphate => Cyclooctat-9-en-7-ol. Geranylgeranyl diphosphate + H2O <=> Cyclooctat-9-en-7-ol + Diphosphate (R10763, EC 4.2.3.146). Catalysed by cyclooctat-9-en-7-ol synthase: B446_28660.
3. Cyclooctat-9-en-7-ol => Cyclooctat-9-ene-5,7-diol. Cyclooctat-9-en-7-ol + Reduced acceptor + Oxygen <=> Cyclooctat-9-ene-5,7-diol + Acceptor + H2O (R12177, EC 1.14.99.61). Catalysed by cyclooctat-9-en-7-ol 5-monooxygenase: B446_28655.
4. Cyclooctat-9-ene-5,7-diol => Cyclooctatin. Cyclooctat-9-ene-5,7-diol + Reduced acceptor + Oxygen <=> Cyclooctatin + Acceptor + H2O (R12178, EC 1.14.99.62). Catalysed by cyclooctatin synthase: B446_28650.

[Modules complete in this genome]
  Cyclooctatin biosynthesis, dimethylallyl-PP + isopentenyl-PP => cyclooctatin (M00921)
